LOC104820848 targets (part 1 of 5)
Tarenaya hassleriana, PlantRegMap

Product: AP2-like ethylene-responsive transcription factor BBM2
Method: promoter scan with the factor's binding motif, no further support

Genes with the motif in their promoter (9046):
LOC104825127, LOC104812691, LOC104824054, LOC104816960, LOC104815736, LOC104798494, LOC104810894, LOC104822859, LOC104820498, LOC104813439, LOC104823068, LOC104804821, LOC104808399, LOC104817427, LOC104814985, LOC104804883, LOC104812756, LOC104811510, LOC104811715, LOC104802236, LOC104805725, LOC104808938, LOC104811918, LOC104827037, LOC104815444,
LOC104812056, LOC104824919, LOC104815251, LOC104805650, LOC104810980, LOC104827135, LOC104812476, LOC104808787, LOC104825220, LOC104806247, LOC104822612, LOC104821055, LOC104817744, LOC104806798, LOC104801098, LOC104824356, LOC104817721, LOC104802361, LOC104823617, LOC104824242, LOC104803412, LOC104798694, LOC104805371, LOC104824421, LOC104822892,
LOC104824207, LOC104815577, LOC104814304, LOC104822300, LOC104803524, LOC104825274, LOC104802226, LOC104817409, LOC104805138, LOC104799427, LOC104810102, LOC104806658, LOC104818076, LOC104817064, LOC104815235, LOC104807285, LOC104798587, LOC104800925, LOC104820926, LOC104826987, LOC104802562, LOC104812731, LOC104812361, LOC104824712, LOC104809243,
LOC104802163, LOC104823078, LOC104812145, LOC104806973, LOC104809979, LOC104802389, LOC104802871, LOC104809915, LOC104822176, LOC104822372, LOC104818089, LOC104815799, LOC104801327, LOC104811032, LOC104813448, LOC104801596, LOC104824384, LOC104799773, LOC104810213, LOC104825014, LOC104815598, LOC104807343, LOC104807529, LOC104806359, LOC104821152,
LOC104825641, LOC104816451, LOC104805444, LOC104799749, LOC104814540, LOC104827602, LOC104807310, LOC104805866, LOC104823384, LOC104800432, LOC104807170, LOC104815342, LOC104808333, LOC104801029, LOC104827301, LOC104798499, LOC104808280, LOC104812276, LOC104809829, LOC104798470, LOC104819238, LOC104810331, LOC104815975, LOC104824119, LOC104821666,
LOC104826131, LOC104826113, LOC104807565, LOC104800333, LOC104812180, LOC104806502, LOC104819584, LOC104806763, LOC104814266, LOC104800701, LOC104805615, LOC104810604, LOC104807950, LOC104802792, LOC104826564, LOC104819832, LOC104802731, LOC104812698, LOC104803337, LOC104803255, LOC104810037, LOC104819067, LOC104821244, LOC104825468, LOC104798511,
LOC104817827, LOC104807867, LOC104810210, LOC104809980, LOC104806947, LOC104821716, LOC104809587, LOC104827151, LOC104811794, LOC104811628, LOC104803809, LOC104825945, LOC104805219, LOC104823966, LOC104820997, LOC104814072, LOC104809348, LOC104800226, LOC104806180, LOC104815997, LOC104817628, LOC104804826, LOC104815943, LOC104800441, LOC104800105,
LOC104798408, LOC104810239, LOC104826692, LOC104802829, LOC104825733, LOC104825734, LOC104824305, LOC104798493, LOC104820889, LOC104823297, LOC104826908, LOC104819327, LOC104823055, LOC104816891, LOC104801714, LOC104812784, LOC104812553, LOC104806434, LOC104799459, LOC104808283, LOC104825251, LOC104822992, LOC104802463, LOC104809213, LOC104817545,
LOC104799211, LOC104822792, LOC104807102, LOC104798519, LOC104814368, LOC104805096, LOC104810486, LOC104812578, LOC104823207, LOC104814756, LOC104805307, LOC104824123, LOC104814050, LOC104812464, LOC104820590, LOC104810411, LOC104817742, LOC104799505, LOC104810786, LOC104817148, LOC104827673, LOC104819695, LOC104818894, LOC104822831, LOC104823381,
LOC104822375, LOC104812501, LOC104822187, LOC104816345, LOC104815513, LOC104812537, LOC104802758, LOC104806907, LOC104802885, LOC104827173, LOC104819861, LOC104824472, LOC104807098, LOC104811348, LOC104812790, LOC104813316, LOC104812017, LOC104806662, LOC104812064, LOC104803236, LOC104798431, LOC104823877, LOC104805013, LOC104824407, LOC104801619,
LOC104826337, LOC104801205, LOC104799876, LOC104805462, LOC104809335, LOC104811709, LOC104814935, LOC104823946, LOC104818571, LOC104818973, LOC104816270, LOC104811920, LOC104816194, LOC104826800, LOC104801100, LOC104814085, LOC104826563, LOC104799046, LOC104827259, LOC104822523, LOC104817844, LOC104799294, LOC104819431, LOC104807179, LOC104825689,
LOC104823858, LOC104815602, LOC104809932, LOC104819719, LOC104800170, LOC104801979, LOC104818428, LOC104824205, LOC104823833, LOC104800725, LOC104824368, LOC104802798, LOC104809272, LOC104807608, LOC104810223, LOC104815995, LOC104798755, LOC104825474, LOC104809623, LOC104811023, LOC104827490, LOC104823676, TRNAL-UAG, LOC104813484, LOC104799237,
LOC104799491, LOC104808922, LOC104820713, LOC104825841, LOC104823857, LOC104803219, LOC104826476, LOC104811093, LOC104803045, LOC104819295, LOC104816153, LOC104820156, LOC104809387, LOC104809999, LOC104809174, LOC104806002, LOC104823839, LOC104822744, LOC104805255, LOC104798347, LOC104806857, LOC104806196, LOC104825271, LOC104808766, LOC104804295,
LOC104823248, LOC104825647, LOC104815321, LOC104811485, LOC104804511, LOC104817692, LOC104808953, LOC104803004, LOC104808054, LOC104825312, LOC104826553, LOC104799165, LOC104806218, LOC104804387, LOC104811156, LOC104826924, LOC104824217, LOC104823409, LOC104813376, LOC104826764, LOC104799913, LOC104823001, LOC104823307, LOC104812327, LOC104826077,
LOC104800602, LOC104801432, LOC104807015, LOC104806256, LOC104826885, LOC104823961, LOC104800304, LOC104807597, LOC104822857, LOC104821371, LOC104812383, LOC104826489, LOC104822381, LOC104825663, LOC104814223, LOC104802860, LOC104809720, LOC104811115, LOC104823856, LOC104806846, LOC104807443, LOC104803791, LOC104815047, LOC104801977, LOC104805209,
LOC104824516, LOC104807111, LOC104814359, LOC104807866, LOC104808428, LOC104825838, LOC104826273, LOC104822486, LOC104816511, LOC104799970, LOC104805865, LOC104814110, LOC104802734, LOC104813450, LOC104821847, LOC104805182, LOC104802468, LOC104807897, LOC104819103, LOC104810878, LOC104823116, LOC104824209, LOC104805595, LOC104818220, LOC104799623,
LOC104823444, LOC104817162, LOC104803542, LOC104820613, LOC104809744, LOC104824714, LOC104809307, LOC104822681, LOC104802644, LOC104814193, LOC104823552, LOC104802923, LOC104803222, LOC104827287, LOC104812117, LOC104814553, LOC104819085, LOC104806893, LOC104822015, LOC104799942, LOC104817215, LOC104806792, LOC104818517, LOC104800912, LOC104816035,
LOC104819969, LOC104821168, LOC104812036, LOC104812810, LOC104815212, LOC104814548, LOC104802827, LOC104819127, LOC104804350, LOC104808839, LOC104811829, LOC104824493, LOC104804155, LOC104799521, LOC104822269, LOC104803244, LOC104822418, LOC104813142, LOC104806181, LOC104818137, LOC104827049, LOC104825196, LOC104819868, LOC104823144, LOC104819062,
LOC104810979, LOC104819164, LOC104804530, LOC104818459, LOC104801748, LOC104818523, LOC104813792, LOC104818659, LOC104826187, LOC104813131, LOC104809413, LOC104825457, LOC104816972, LOC104805672, LOC104815097, LOC104804470, LOC104808687, LOC104803901, LOC104820788, LOC104802806, LOC104805677, LOC104800500, LOC104814879, LOC104822943, LOC104806286,
LOC104806916, LOC104803136, LOC104803594, TRNAA-UGC, LOC104825895, LOC104821587, LOC104816428, LOC104826162, LOC104811191, LOC104820381, LOC104827213, LOC104818900, LOC104823905, LOC104810692, LOC104811276, LOC104820064, LOC104804582, LOC104798965, LOC104799041, LOC104826521, LOC104808594, LOC104821467, LOC104826852, LOC104817195, LOC104812901,
LOC104822010, LOC104815966, LOC104805578, LOC104808719, LOC104799844, LOC104821240, LOC104819800, LOC104826889, LOC104800424, LOC104800950, LOC104815380, LOC104810187, LOC104798482, LOC104814671, LOC104799202, LOC104815604, LOC104809781, LOC104818387, LOC104820365, LOC104809393, LOC104824157, LOC104816626, LOC104805244, LOC104814570, LOC104823634,
LOC104802094, LOC104812043, LOC104811500, LOC104811377, LOC104805183, LOC104808187, LOC104811657, LOC104805285, LOC104815664, LOC104802267, LOC104812904, LOC104826063, LOC104799823, LOC104814695, LOC104804358, LOC104818631, LOC104816478, LOC104817538, LOC104818326, LOC104821268, LOC104813573, LOC104820651, LOC104815214, LOC104798978, LOC104805376,
LOC104816296, LOC104821050, LOC104816227, LOC104821885, LOC104800161, LOC104827628, LOC104825082, LOC104801350, LOC104800490, LOC104815700, LOC104818844, LOC104806464, LOC104810153, LOC104814670, LOC104816872, LOC104814009, LOC104819922, LOC104823830, LOC104820724, LOC104814583, LOC104819983, LOC104803631, LOC104799892, LOC104802130, LOC104827125,
LOC104808226, LOC104812938, LOC104804912, LOC104804396, LOC104827008, LOC104806307, LOC104815721, LOC104808207, LOC104814294, LOC104825669, LOC104807615, LOC104822378, LOC104806825, LOC104819882, LOC104805910, LOC104811258, LOC104804266, LOC104808944, LOC104804444, LOC104805258, TRNAL-CAG, LOC104804532, LOC104818583, LOC104802306, LOC104803119,
LOC104798917, LOC104809993, LOC104814607, LOC104819876, LOC104823577, LOC104816929, LOC104816650, LOC104813681, LOC104801364, LOC104809582, LOC104807249, LOC104816494, LOC104804521, LOC104813018, LOC104812715, LOC104814838, LOC104812700, LOC104817787, LOC104798894, LOC104806805, LOC104816443, LOC104816291, LOC104814290, LOC104809554, LOC104825487,
LOC104812565, LOC104807435, LOC104799182, LOC104809336, LOC104818906, LOC104820288, LOC104827186, LOC104815651, LOC104802854, LOC104820923, LOC104808634, LOC104807715, LOC104811412, LOC104821866, LOC104798979, LOC104825961, LOC104803192, LOC104819453, LOC104802365, LOC104803655, LOC104826261, LOC104820344, LOC104826437, LOC104809402, LOC104802839,
LOC104808935, LOC104813628, LOC104809323, LOC104800396, LOC104813858, LOC104825699, LOC104818880, LOC104805647, LOC104809024, LOC104816412, LOC104824614, LOC104812606, LOC104825216, LOC104817893, LOC104803361, LOC104821386, LOC104817171, LOC104819413, LOC104819992, LOC104822180, LOC104817234, LOC104817361, LOC104806785, LOC104804577, LOC104801613,
LOC104812905, LOC104817268, LOC104818697, LOC104820307, LOC104819159, LOC104823991, LOC104805256, LOC104803996, LOC104800382, LOC104821858, LOC104804342, LOC104799434, LOC104812950, LOC104815092, LOC104808930, LOC104825518, LOC104807926, LOC104805493, LOC104814043, LOC104803378, LOC104823474, LOC104799836, LOC104822906, LOC104816770, LOC104825115,
LOC104815868, LOC104822613, LOC104818256, LOC104820506, LOC104824285, LOC104807731, LOC104818404, LOC104804162, LOC104802148, LOC104809386, LOC104818457, LOC104823134, LOC104826571, LOC104819107, LOC104803170, LOC104826322, LOC104802165, LOC104801115, LOC104801907, LOC104806025, LOC104807046, LOC104800372, LOC104806822, LOC104806986, LOC104823667,
LOC104816725, LOC104824127, LOC104812809, LOC104819925, LOC104808320, LOC104808762, LOC104803604, LOC104804433, LOC104826257, LOC104808583, LOC104812762, LOC104813662, LOC104801655, LOC104826492, LOC104823516, LOC104819378, LOC104826694, LOC104815095, LOC104814653, LOC104806739, LOC104815845, LOC104822367, LOC104813977, LOC104802611, LOC104807870,
LOC104800155, LOC104825825, LOC104800157, LOC104800074, LOC104801506, LOC104802590, LOC104811296, LOC104813617, LOC104825505, LOC104811728, LOC104819207, LOC104818052, LOC104813814, LOC104802216, LOC104820430, LOC104815652, LOC104816279, LOC104803750, LOC104800299, LOC104806493, LOC104801356, LOC104810816, LOC104818163, LOC104815703, LOC104822393,
LOC104798849, LOC104806598, LOC104810960, LOC104815459, LOC104809218, LOC104807728, LOC104824387, LOC104809624, LOC104798690, LOC104810447, LOC104823497, LOC104817848, LOC104827660, LOC104826210, LOC104821898, LOC104798665, LOC104811757, TRNAR-ACG, LOC104801837, LOC104800368, LOC104825309, LOC104815832, LOC104809479, LOC104809129, LOC104822698,
LOC104798645, LOC104825336, LOC104807564, LOC104815331, LOC104819696, LOC104809333, LOC104799607, LOC104813988, LOC104812202, LOC104826933, LOC104811878, LOC104810149, LOC104799441, LOC104809310, LOC104813593, LOC104806974, LOC104826278, LOC104824800, LOC104799877, LOC104820383, LOC104819393, LOC104820151, LOC104808810, LOC104799965, LOC104802768,
LOC104811928, LOC104820831, LOC104818550, LOC104807017, LOC104807146, LOC104799350, LOC104803882, LOC104801750, LOC104806394, LOC104803558, LOC104820907, LOC104812683, LOC104815314, LOC104814122, LOC104821211, LOC104827650, LOC104804435, LOC104815572, LOC104817575, LOC104801887, LOC104826473, LOC104801393, LOC104799366, LOC104819177, LOC104818017,
LOC104821683, LOC104821330, LOC104811565, LOC104804517, LOC104822137, LOC104819189, LOC104808201, LOC104802643, LOC104802772, LOC104821721, LOC104798709, LOC104808400, LOC104808170, LOC104807962, LOC104818028, LOC104809753, LOC104826512, LOC104803637, LOC104826886, LOC104822479, LOC104799345, LOC104812470, LOC104825089, LOC104812253, LOC104807399,
LOC104825458, LOC104826316, LOC104805693, LOC104819508, LOC104805132, LOC104818849, LOC104801495, LOC104809327, LOC104809384, LOC104812135, LOC104806783, LOC104804194, LOC104821669, LOC104798640, LOC104821910, LOC104802054, LOC104816558, LOC104822589, LOC104826209, LOC104802029, LOC104818794, LOC104810624, TRNAA-CGC, LOC104799667, LOC104826389,
LOC104820221, LOC104820981, LOC104817075, LOC104802917, LOC104817023, LOC104826021, LOC104803470, LOC104808859, LOC104825897, LOC104826826, LOC104821960, LOC104817805, LOC104813779, LOC104807999, LOC104814443, LOC104806499, LOC104821352, LOC104821435, LOC104814311, LOC104813060, LOC104802721, LOC104804879, LOC104816762, LOC104824198, LOC104803450,
LOC104806902, LOC104813366, LOC104812417, LOC104809155, LOC104814644, LOC104798395, LOC104808675, LOC104802202, LOC104807413, LOC104810516, LOC104803107, LOC104804089, LOC104820698, LOC104808927, LOC104819756, LOC104806106, LOC104802444, LOC104814033, LOC104808901, LOC104821354, LOC104817230, LOC104825024, LOC104825025, LOC104815189, LOC104824371,
LOC104809110, LOC104811038, LOC104801081, LOC104798582, LOC104818737, LOC104803941, LOC104826662, LOC104818679, LOC104804603, LOC104808891, LOC104818360, LOC104810890, LOC104821606, LOC104822658, LOC104820057, LOC104817738, LOC104807457, LOC104816181, LOC104819812, LOC104804900, LOC104827183, LOC104816612, LOC104823372, LOC104827415, LOC104808598,
LOC104804930, LOC104802521, LOC104812529, LOC104806508, LOC104816268, LOC104801123, LOC104802688, LOC104815659, LOC104823380, LOC104799003, LOC104805621, LOC104820435, LOC104819853, LOC104802529, LOC104809461, LOC104827676, LOC104825566, LOC104810526, LOC104802103, LOC104819517, LOC104809579, LOC104819747, LOC104807378, LOC104799194, LOC104805902,
LOC104812424, LOC104813857, LOC104823743, LOC104825084, LOC104809836, LOC104811102, LOC104803133, LOC104827741, LOC104805187, LOC104808211, LOC104823274, LOC104808722, LOC104802035, LOC104823363, LOC104825867, LOC104799318, LOC104800093, LOC104819145, LOC104819226, LOC104800449, LOC104818008, LOC104822711, LOC104814025, LOC104825787, LOC104817756,
LOC104804757, LOC104807306, LOC104816106, LOC104811672, LOC104807675, LOC104800908, LOC104801886, LOC104820620, TRNAL-AAG, LOC104805276, LOC104821461, LOC104806577, LOC104801908, LOC104817500, LOC104825835, LOC104826164, LOC104798334, LOC104820122, LOC104808618, LOC104821217, LOC104814183, LOC104826058, LOC104814656, LOC104824310, LOC104804483,
LOC104802875, LOC104824112, LOC104823473, LOC104803075, LOC104804441, LOC104815646, LOC104809815, LOC104809964, LOC104819317, LOC104808039, LOC104806163, LOC104819576, LOC104823129, LOC104802681, LOC104823354, LOC104810471, LOC104813420, LOC104805204, LOC104813512, LOC104819492, LOC104802807, LOC104815710, LOC104815570, LOC104798407, LOC104815299,
LOC104807274, LOC104799119, LOC104805309, LOC104827275, LOC104811257, LOC104804140, LOC104818091, LOC104805755, LOC104821115, LOC104812637, LOC104819859, LOC104804639, LOC104824691, LOC104812133, LOC104821916, LOC104806567, LOC104827541, LOC104816049, LOC104809341, LOC104798450, LOC104809212, LOC104818371, LOC104806663, LOC104825459, LOC104804858,
LOC104821640, LOC104805216, LOC104820581, LOC104819485, LOC104804513, LOC104804504, LOC104805727, LOC104819042, LOC104805900, LOC104821905, LOC104822314, LOC104806547, LOC104819061, LOC104804728, LOC104814663, LOC104823741, LOC104822677, LOC104810659, LOC104818812, LOC104803431, LOC104821896, LOC104798908, LOC104805901, LOC104814760, LOC104825513,
LOC104820131, LOC104807036, LOC104810234, LOC104824589, LOC104813932, LOC104817930, LOC104798506, LOC104813146, LOC104809679, LOC104813043, LOC104825813, LOC104820568, LOC104816068, LOC104815931, LOC104809917, LOC104816495, LOC104825461, LOC104813807, LOC104815830, LOC104811675, LOC104819001, LOC104815758, LOC104818242, LOC104803606, LOC104813893,
LOC104814976, LOC104825579, LOC104805024, LOC104822400, LOC104805152, LOC104819384, LOC104825659, LOC104824889, LOC104806860, LOC104818613, LOC104824991, LOC104825243, LOC104821466, LOC104810224, LOC104816658, LOC104822283, LOC104811315, LOC104814997, LOC104807558, LOC104798589, LOC104824062, LOC104818259, LOC104812062, LOC104819479, LOC104816319,
LOC104820316, LOC104803308, LOC104809494, LOC104801228, LOC104823257, LOC104811399, LOC104824203, LOC104806442, LOC104801925, LOC104806350, LOC104805927, LOC104818739, LOC104800294, LOC104799657, LOC104825279, LOC104816048, LOC104803577, LOC104821092, LOC104811254, LOC104810926, LOC104818941, LOC104823233, LOC104825891, LOC104815826, LOC104809253,
LOC104815668, LOC104826287, LOC104819740, LOC104811015, LOC104818521, LOC104803972, LOC104821959, LOC104806114, LOC104815257, LOC104813929, LOC104813830, LOC104802213, LOC104802744, LOC104805726, LOC104814854, LOC104806262, LOC104803211, LOC104826733, LOC104818380, LOC104824894, LOC104823517, LOC104817564, LOC104799279, LOC104815930, LOC104827624,
LOC104825661, LOC104814369, LOC104826370, LOC104826999, LOC104820970, LOC104825759, LOC104815895, LOC104814003, LOC104799371, LOC104817055, LOC104813310, LOC104809356, LOC104799708, LOC104823083, LOC104825228, LOC104822884, LOC104803393, LOC104808265, LOC104820825, LOC104806050, LOC104820649, LOC104818123, LOC104824382, LOC104808440, LOC104806582,
LOC104810078, LOC104812247, LOC104822046, LOC104813447, LOC104813733, LOC104816515, LOC104819243, LOC104821339, LOC104807681, LOC104827029, LOC104826729, LOC104823860, LOC104817670, LOC104806129, LOC104821453, LOC104821097, LOC104811554, LOC104825780, LOC104799052, LOC104811386, LOC104820530, LOC104805129, LOC104798331, LOC104820873, LOC104824977,
LOC104808825, LOC104805582, LOC104805775, LOC104823972, LOC104825042, LOC104800223, LOC104825058, LOC104826248, LOC104824527, LOC104824481, LOC104821219, LOC104807207, LOC104821637, LOC104798642, LOC104820658, LOC104809267, LOC104809705, LOC104800658, LOC104810345, LOC104823430, LOC104820650, LOC104814563, LOC104809664, LOC104821280, LOC104823212,
LOC104806427, LOC104805143, LOC104799605, LOC104827167, LOC104811390, LOC104815126, LOC104801972, LOC104826977, LOC104819616, LOC104823878, LOC104819881, LOC104810151, LOC104804778, LOC104826431, LOC104819007, LOC104822434, LOC104798881, LOC104801012, LOC104820259, LOC104826418, LOC104804947, LOC104800407, LOC104819650, LOC104802141, LOC104799704,
LOC104820150, LOC104821935, LOC104806713, LOC104823230, LOC104808305, LOC104805482, LOC104815084, LOC104816230, LOC104814255, LOC104824532, LOC104822008, LOC104813978, LOC104806387, LOC104800167, LOC104799779, LOC104806077, LOC104821614, LOC104806854, LOC104800122, LOC104806514, LOC104818265, LOC104815622, LOC104814807, LOC104802785, LOC104821172,
LOC104814964, LOC104809359, LOC104822241, LOC104824362, LOC104815349, LOC104819986, LOC104815550, LOC104819714, LOC104809965, LOC104819994, LOC104815151, LOC104826771, LOC104805246, LOC104824603, LOC104819014, LOC104802263, LOC104817732, LOC104818875, LOC104813251, LOC104823255, LOC104803598, LOC104811275, LOC104807402, LOC104811247, LOC104810133,
LOC104821376, LOC104816229, LOC104825977, LOC104801373, LOC104807827, LOC104812241, LOC104802656, LOC104814106, LOC104809914, LOC104809848, LOC104822165, LOC104826319, LOC104823779, LOC104824440, LOC104818352, LOC104821265, LOC104824739, LOC104816604, LOC104822443, LOC104823589, LOC104802592, LOC104819512, LOC104807605, LOC104827464, LOC104811940,
LOC104826441, LOC104822275, LOC104816504, LOC104813602, LOC104805923, LOC104807349, LOC104805251, LOC104817970, LOC104810075, LOC104811075, LOC104823370, LOC104813485, LOC104825932, LOC104820272, LOC104807060, LOC104816601, LOC104800853, LOC104815897, LOC104820672, LOC104823369, LOC104822710, LOC104823967, LOC104809008, LOC104819391, LOC104805911,
LOC104817725, LOC104813275, LOC104807487, LOC104815877, LOC104824311, LOC104803228, LOC104813141, LOC104826020, LOC104798367, LOC104802401, LOC104802472, LOC104815793, LOC104800030, LOC104821612, LOC104804787, LOC104806700, LOC104814654, LOC104808140, LOC104809373, LOC104827079, LOC104819503, LOC104825179, LOC104819419, LOC104803563, LOC104811496,
LOC104822055, LOC104824300, LOC104803217, LOC104802578, LOC104803753, LOC104812086, LOC104826956, LOC104802563, LOC104812563, LOC104813241, LOC104808474, LOC104827564, LOC104818329, LOC104798631, LOC104806840, LOC104802904, LOC104819622, LOC104816544, LOC104826541, LOC104807424, LOC104823701, LOC104810054, LOC104808711, LOC104817298, LOC104801469,
LOC104827654, LOC104822924, LOC104803456, LOC104810432, LOC104825770, LOC104806500, LOC104817248, LOC104826708, LOC104823238, LOC104808774, LOC104818772, LOC104823010, LOC104814023, LOC104808709, LOC104804657, LOC104822712, LOC104799891, LOC104807180, LOC104814972, LOC104819558, LOC104824854, LOC104812601, LOC104823614, LOC104807789, LOC104812436,
LOC104817539, LOC104809501, LOC104809124, LOC104799684, LOC104803942, LOC104819304, LOC104826025, LOC104822327, LOC104814145, LOC104827043, LOC104822997, LOC104815911, LOC104827324, LOC104814164, LOC104801594, LOC104802179, LOC104798398, LOC104818324, LOC104807025, LOC104804111, LOC104825109, LOC104818364, LOC104799872, LOC104804726, LOC104812172,
LOC104812191, LOC104813349, LOC104812265, LOC104817750, LOC104809256, LOC104806533, LOC104806463, LOC104811240, LOC104813757, LOC104807002, LOC104811758, LOC104808699, LOC104811497, LOC104815849, LOC104807661, LOC104805928, LOC104819905, LOC104819046, LOC104821091, LOC104817336, LOC104811925, LOC104813380, LOC104815639, LOC104816066, LOC104801561,
LOC104812575, LOC104811284, LOC104815986, LOC104826444, LOC104805990, LOC104813506, LOC104798614, LOC104802388, LOC104809114, LOC104824462, LOC104813886, LOC104806375, LOC104819054, LOC104827471, LOC104815221, LOC104823064, LOC104822088, LOC104820042, LOC104805122, LOC104801182, LOC104818994, LOC104800119, LOC104806554, LOC104798577, LOC104810691,
LOC104825911, LOC104804071, LOC104817068, LOC104825519, LOC104802632, LOC104816919, LOC104819664, LOC104806912, LOC104808063, LOC104807785, LOC104827381, LOC104821176, LOC104826944, LOC104823050, LOC104818710, LOC104813834, LOC104803667, LOC104818604, LOC104813967, LOC104798524, LOC104799394, LOC104805674, LOC104815578, LOC104807382, LOC104826734,
LOC104820424, LOC104800597, LOC104805348, LOC104821064, LOC104825847, LOC104807375, LOC104800008, LOC104802729, LOC104809448, LOC104822352, LOC104803616, LOC104811935, LOC104811473, LOC104815582, LOC104809811, LOC104826097, LOC104807468, LOC104819711, LOC104818888, LOC104821867, LOC104810342, LOC104815617, LOC104802784, LOC104824882, LOC104803841,
LOC104826008, LOC104819791, LOC104801902, LOC104813490, LOC104824935, LOC104811308, LOC104799606, LOC104801341, LOC104798964, LOC104827141, LOC104825942, LOC104819267, LOC104821759, LOC104823976, LOC104825946, LOC104814926, LOC104808593, LOC104819330, LOC104823485, LOC104818655, LOC104816467, LOC104806399, LOC104804540, LOC104805067, LOC104810880,
LOC104816524, LOC104824388, LOC104813845, LOC104817306, LOC104812320, LOC104822063, LOC104817392, LOC104823340, LOC104817824, LOC104803082, LOC104808661, LOC104819572, LOC104826658, LOC104810343, LOC104824941, LOC104818170, LOC104805692, LOC104823026, LOC104802378, LOC104825552, LOC104801453, LOC104805422, LOC104811368, LOC104820826, LOC104826446,
LOC104820438, LOC104800390, LOC104814993, LOC104804931, LOC104811435, LOC104812611, LOC104808838, LOC104801164, LOC104800278, LOC104813097, LOC104801827, LOC104801483, LOC104827623, LOC104813330, LOC104825329, LOC104816736, LOC104817212, LOC104818396, LOC104820804, LOC104804979, LOC104814332, LOC104823684, LOC104825467, LOC104808253, LOC104824265,
LOC104825305, LOC104798736, LOC104807222, LOC104815689, LOC104809039, LOC104802664, LOC104798497, LOC104809956, LOC104802595, LOC104809563, LOC104817028, LOC104808846, LOC104810601, LOC104822920, LOC104808019, LOC104803903, LOC104819665, LOC104799956, LOC104815610, LOC104818808, LOC104816236, LOC104816992, LOC104799247, LOC104820231, LOC104821805,
LOC104817002, LOC104821726, LOC104808443, LOC104801073, LOC104819593, LOC104820362, LOC104800746, LOC104827071, LOC104803745, LOC104827217, LOC104827708, LOC104800730, LOC104811748, LOC104821638, LOC104802598, LOC104805564, LOC104802334, LOC104813085, LOC104819606, LOC104821827, LOC104815400, LOC104800397, LOC104811342, LOC104805146, LOC104816056,
LOC104810099, LOC104820252, LOC104801421, LOC104822090, LOC104818828, LOC104803768, LOC104802983, LOC104811367, LOC104815401, LOC104808852, LOC104804660, LOC104826006, LOC104826111, LOC104812160, LOC104818756, LOC104800545, LOC104811144, LOC104798479, LOC104801627, LOC104827103, LOC104820050, LOC104814573, LOC104820860, LOC104827194, LOC104810948,
LOC104809905, LOC104823200, LOC104818590, LOC104810217, LOC104805227, LOC104808528, LOC104814507, LOC104826897, LOC104805731, LOC104825303, LOC104799146, LOC104826839, LOC104800782, LOC104807796, LOC104804313, LOC104801723, LOC104805585, LOC104819283, LOC104823077, LOC104813963, LOC104811774, LOC104824721, LOC104802011, LOC104801130, LOC104807677,
LOC104813283, LOC104812991, LOC104809991, LOC104821984, LOC104811471, LOC104800060, LOC104816638, LOC104801104, LOC104809451, LOC104805562, LOC104804854, LOC104809639, LOC104808662, LOC104800177, LOC104818415, LOC104816185, LOC104819723, LOC104818090, LOC104824755, LOC104814330, LOC104817555, LOC104808737, LOC104807193, LOC104802214, LOC104810562
